Clusters of the STRING functional association network
Organism: Methanosphaera stadtmanae DSM 3091
Each line gives the genes, then the name.

rpoE1, rpoK, rpoN, rpoH, rpoL -> RNA polymerase
MSP_RS03555, MSP_RS03560, MSP_RS03565, MSP_RS03570, MSP_RS03575 -> Mixed, incl. Coiled coil
rpoD, rps7, nusA, rpoA2, rpoA1, rpoB1, rpoB2 -> DNA-directed RNA polymerase, and Nucleoside binding
thsA, MSP_RS02975, MSP_RS02985, MSP_RS02990, pfdA, cmk, pfdB -> Mixed, incl. Unfolded protein binding, and AAA domain
psmB, cdcH, MSP_RS08165, pan, psmA -> Proteasome, and AAA ATPase, AAA+ lid domain
rnp4, MSP_RS03025, MSP_RS03145, rnp1, MSP_RS05120, MSP_RS06170, rnp3, rnp2, rrp4, rrp41, rrp42, MSP_RS08080, MSP_RS06230, MSP_RS06635, MSP_RS06640, dnaG, csl4 -> Mixed, incl. Exosome, and Ribonuclease P complex
rrp4, rrp41, rrp42, dnaG, csl4 -> Exosome
rnp4, rnp1, MSP_RS06170, rnp3, rnp2 -> Ribonuclease P complex
MSP_RS00020, MSP_RS00380, truD, MSP_RS01455, trm1, taw2, rqcH, tgtA, truB, MSP_RS04535, dphB, MSP_RS05060, pth, MSP_RS05830, MSP_RS06420, MSP_RS06745, taw1, nop10, dph2 -> RNA modification, and Peptidyl-histidine modification
MSP_RS00020, MSP_RS00380, truD, MSP_RS01455, trm1, tgtA -> Mixed, incl. tRNA methyltransferase activity, and Queuine tRNA-ribosyltransferase
taw2, rqcH, dphB, MSP_RS05060, taw1, dph2 -> SAM-dependent methyltransferase TRM5/TYW2-type, and Peptidyl-histidine modification
metG, MSP_RS00510, thsB, aspS, leuS, gatA, MSP_RS01350, gatB, tyrS, MSP_RS02030, MSP_RS02045, pheS, gatC, valS, pheT, secF, secD, hisS, MSP_RS03350, MSP_RS03360, MSP_RS03365, msrA, MSP_RS04090, MSP_RS04565, gltX, MSP_RS05335, MSP_RS06045, lonB, prs, alaS, ftsZ, MSP_RS06335, serS, MSP_RS06565, lon, gatD, gatE, MSP_RS07025, MSP_RS07100, MSP_RS07105, MSP_RS07110, MSP_RS07265, ychF, MSP_RS07285, ileS, dnaJ, dnaK, grpE, MSP_RS07830, thrS, argS, MSP_RS07850 -> Mixed, incl. Aminoacyl-tRNA biosynthesis, and CBS domain
metG, aspS, leuS, gatA, MSP_RS01350, gatB, tyrS, pheS, gatC, valS, pheT, secF, secD, hisS, MSP_RS03350, MSP_RS03360, MSP_RS03365, MSP_RS04565, gltX, alaS, ftsZ, serS, MSP_RS06565, gatD, gatE, MSP_RS07265, ychF, MSP_RS07285, ileS, MSP_RS07830, thrS, argS, MSP_RS07850 -> Aminoacyl-tRNA biosynthesis, and Glutamate synthase activity
metG, leuS, MSP_RS01350, tyrS, pheS, valS, pheT, secF, secD, hisS, MSP_RS04565, gltX, alaS, ftsZ, serS, MSP_RS06565, MSP_RS07265, ychF, MSP_RS07285, ileS, MSP_RS07830, thrS, argS, MSP_RS07850 -> Aminoacyl-tRNA synthetase, and Protein export
metG, leuS, tyrS, pheS, valS, pheT, secF, secD, hisS, MSP_RS04565, gltX, alaS, serS, MSP_RS06565, MSP_RS07285, ileS, thrS, argS, MSP_RS07850 -> Aminoacyl-tRNA synthetase, and SecD/SecF GG Motif
metG, leuS, tyrS, pheS, valS, pheT, hisS, gltX, ileS, thrS, argS -> Aminoacyl-tRNA synthetase
metG, leuS, gltX, ileS, argS -> Aminoacyl-tRNA synthetase, class I, conserved site
aspS, gatA, gatB, gatC, gatD, gatE -> glutaminyl-tRNA synthase (glutamine-hydrolyzing) activity, and OB-fold nucleic acid binding domain
MSP_RS00510, thsB, MSP_RS02030, MSP_RS02045, msrA, MSP_RS04090, MSP_RS05335, MSP_RS06045, lonB, prs, MSP_RS06335, lon, MSP_RS07025, MSP_RS07100, MSP_RS07105, MSP_RS07110, dnaJ, dnaK, grpE -> Mixed, incl. Stress response, and CBS domain
MSP_RS00510, thsB, MSP_RS02030, MSP_RS02045, msrA, MSP_RS04090, lonB, lon, MSP_RS07025, dnaJ, dnaK, grpE -> Stress response, and Oxidoreductase activity, acting on a sulfur group of donors
thsB, lonB, dnaJ, dnaK, grpE -> Chaperone
MSP_RS05335, MSP_RS06045, prs, MSP_RS06335, MSP_RS07100, MSP_RS07105, MSP_RS07110 -> CBS domain, and Diphosphotransferase activity
cdc6-1, MSP_RS00010, MSP_RS00025, MSP_RS00030, MSP_RS00035, MSP_RS00165, priL, priS, MSP_RS00635, MSP_RS00745, MSP_RS00750, lig, MSP_RS01830, topA, radB, rfcS, rfcL, nth, uvrC, uvrB, uvrA, cdc6-2, nfo, fen, mre11, rad50, MSP_RS06360, rnhB, hjc, MSP_RS07405, radA, MSP_RS08270, pol, pcn, polB -> DNA repair, and DNA replication
cdc6-1, MSP_RS00165, priL, priS, MSP_RS00635, lig, MSP_RS01830, topA, radB, rfcS, rfcL, nth, uvrC, uvrB, uvrA, cdc6-2, nfo, fen, mre11, rad50, MSP_RS06360, rnhB, hjc, MSP_RS07405, radA, MSP_RS08270, pol, pcn, polB -> DNA replication, and DNA damage
cdc6-1, priL, priS, MSP_RS00635, lig, MSP_RS01830, topA, radB, rfcS, rfcL, cdc6-2, fen, mre11, rad50, MSP_RS06360, rnhB, hjc, MSP_RS07405, radA, pol, pcn, polB -> DNA replication, and DNA damage
priL, priS, lig, MSP_RS01830, rfcS, rfcL, cdc6-2, fen, MSP_RS06360, pol, pcn, polB -> DNA replication
priL, priS, fen, MSP_RS06360, pol, pcn, polB -> DNA polymerase complex, and Primosome
topA, mre11, rad50, MSP_RS07405, radA -> Double-strand break repair, and TOPRIM domain
nth, uvrC, uvrB, uvrA, nfo -> DNA excision, and Glycosidase
MSP_RS01875, MSP_RS01880, MSP_RS01895, MSP_RS01900, MSP_RS01905 -> Mixed, incl. ELP3/YhcC, and Alkylthioltransferase activity
recJ, MSP_RS00605, lysS, polC, MSP_RS02575, MSP_RS03125, rpoE2, mptE, MSP_RS05265, trpY, MSP_RS05590, tiaS, MSP_RS05665, MSP_RS05750, spt5, mptD, MSP_RS07590, MSP_RS07595, MSP_RS08095 -> Mixed, incl. Transcription regulation, and DHHA1 domain
polC, MSP_RS02575, MSP_RS03125, rpoE2, mptE, MSP_RS05265, trpY, MSP_RS05590, tiaS, MSP_RS05665, spt5, mptD -> Mixed, incl. Transcription regulation, and Tetrahydromethanopterin metabolic process
MSP_RS05265, trpY, MSP_RS05590, tiaS, MSP_RS05665 -> tRNA wobble base modification, and TGT, patch-forming C2 domain superfamily
polC, MSP_RS02575, MSP_RS03125, rpoE2, spt5 -> Coenzyme A biosynthetic process, and DNA catabolic process
recJ, MSP_RS00605, MSP_RS05750, MSP_RS07590, MSP_RS07595, MSP_RS08095 -> Mixed, incl. DHHA1 domain, and Protein processing
ahaD, ahaB, ahaA, ahaF, ahaC, ahaE, ahaK, ahaI -> Proton transmembrane transport
MSP_RS00840, albA, MSP_RS01935, MSP_RS02600, MSP_RS03085, MSP_RS03265, endA, trpS, MSP_RS03840, MSP_RS06110 -> Histone-fold, and Double-stranded DNA binding
MSP_RS02600, MSP_RS03265, endA, trpS, MSP_RS03840 -> TATA box binding protein associated factor (TAF), and tRNA synthetases class I (W and Y)
hisF, argD, aroK, MSP_RS00520, MSP_RS00530, dapA, dapB, asd, cysS, hisD, hisB, hisG, hisE, hisA, cysK, cysE, MSP_RS02440, aroA, MSP_RS02555, argJ, argB, argC, aroD, aroC, thrC, argH, aroE, hisI, metX, MSP_RS03400, dapL, trpE, trpG, trpC, trpF, trpB, trpA, trpD, MSP_RS05365, ahcY, serB, MSP_RS05880, metE, hisC, pheA, argG, glyA, hisH, MSP_RS07605, lysA, dapF -> Cellular amino acid biosynthetic process
hisF, argD, aroK, MSP_RS00520, MSP_RS00530, dapA, dapB, asd, hisD, hisB, hisG, hisE, hisA, MSP_RS02440, aroA, MSP_RS02555, argJ, argB, argC, aroD, aroC, thrC, argH, aroE, hisI, dapL, trpE, trpG, trpC, trpF, trpB, trpA, trpD, MSP_RS05365, MSP_RS05880, hisC, pheA, argG, hisH, lysA, dapF -> Amino-acid biosynthesis, and Phenylalanine, tyrosine and tryptophan biosynthesis
